IMP biosynthesis via de novo pathway in Babjeviella inositovora NRRL Y-12698

Class: Purine metabolism. Proteins placed by automatic annotation (unreviewed entries).

Sub-pathway: N(1)-(5-phospho-D-ribosyl)glycinamide from 5-phospho-alpha-D-ribose 1-diphosphate
Step 1 of 2: amidophosphoribosyltransferase (EC 2.4.2.14). Genes: BABINDRAFT_159313 (A0A1E3QYV9)
  5-phospho-beta-D-ribosylamine + L-glutamate + diphosphate = 5-phospho-alpha-D-ribose 1-diphosphate + L-glutamine + H2O [RHEA:14905]

Sub-pathway: N(2)-formyl-N(1)-(5-phospho-D-ribosyl)glycinamide from N(1)-(5-phospho-D-ribosyl)glycinamide (10-formyl THF route)
Step 1 of 1: phosphoribosylglycinamide formyltransferase 1 (EC 2.1.2.2). Genes: BABINDRAFT_160135 (A0A1E3QW61)
  N(1)-(5-phospho-beta-D-ribosyl)glycinamide + (6R)-10-formyltetrahydrofolate = N(2)-formyl-N(1)-(5-phospho-beta-D-ribosyl)glycinamide + (6S)-5,6,7,8-tetrahydrofolate + H(+) [RHEA:15053]

Sub-pathway: 5-amino-1-(5-phospho-D-ribosyl)imidazole from N(2)-formyl-N(1)-(5-phospho-D-ribosyl)glycinamide
Step 1 of 2: phosphoribosylformylglycinamidine synthase (EC 6.3.5.3). Genes: BABINDRAFT_160938 (A0A1E3QSN9)
  N(2)-formyl-N(1)-(5-phospho-beta-D-ribosyl)glycinamide + L-glutamine + ATP + H2O = 2-formamido-N(1)-(5-O-phospho-beta-D-ribosyl)acetamidine + L-glutamate + ADP + phosphate + H(+) [RHEA:17129]
Step 2 of 2: phosphoribosylformylglycinamidine cyclo-ligase (EC 6.3.3.1); phosphoribosylamine--glycine ligase (EC 6.3.4.13). Genes: BABINDRAFT_77315 (A0A1E3R0C6)
  2-formamido-N(1)-(5-O-phospho-beta-D-ribosyl)acetamidine + ATP = 5-amino-1-(5-phospho-beta-D-ribosyl)imidazole + ADP + phosphate + H(+) [RHEA:23032]
  5-phospho-beta-D-ribosylamine + glycine + ATP = N(1)-(5-phospho-beta-D-ribosyl)glycinamide + ADP + phosphate + H(+) [RHEA:17453]

Sub-pathway: 5-amino-1-(5-phospho-D-ribosyl)imidazole-4-carboxylate from 5-amino-1-(5-phospho-D-ribosyl)imidazole (carboxylase route)
Step 1 of 1: phosphoribosylaminoimidazole carboxylase (EC 4.1.1.21). Genes: BABINDRAFT_9459 (A0A1E3QKK6)
  5-amino-1-(5-phospho-D-ribosyl)imidazole-4-carboxylate + H(+) = 5-amino-1-(5-phospho-beta-D-ribosyl)imidazole + CO2 [RHEA:10792]

Sub-pathway: 5-amino-1-(5-phospho-D-ribosyl)imidazole-4-carboxamide from 5-amino-1-(5-phospho-D-ribosyl)imidazole-4-carboxylate
Step 1 of 2: phosphoribosylaminoimidazolesuccinocarboxamide synthase (EC 6.3.2.6). Genes: BABINDRAFT_7175 (A0A1E3QUL8)
  5-amino-1-(5-phospho-D-ribosyl)imidazole-4-carboxylate + L-aspartate + ATP = (2S)-2-[5-amino-1-(5-phospho-beta-D-ribosyl)imidazole-4-carboxamido]succinate + ADP + phosphate + 2 H(+) [RHEA:22628]
Step 2 of 2: adenylosuccinate lyase (EC 4.3.2.2). Genes: BABINDRAFT_5406 (A0A1E3QXP0)
  (2S)-2-[5-amino-1-(5-phospho-beta-D-ribosyl)imidazole-4-carboxamido]succinate = 5-amino-1-(5-phospho-beta-D-ribosyl)imidazole-4-carboxamide + fumarate [RHEA:23920]
  N(6)-(1,2-dicarboxyethyl)-AMP = fumarate + AMP [RHEA:16853]

Not placed at a step:
Other members. Genes: BABINDRAFT_161203 (A0A1E3QRW1)
